MapMan bin: RNA processing > pre-RNA splicing > U2-type-intron-specific major spliceosome > U5 small nuclear ribonucleoprotein particle (snRNP) > protein factor (PRPF8/SUS2)
Species: Solanum lycopersicum
Database: MapMan bin assignment (MapMan store resource 539)
Identifier: 16.1.1.4.4
Parent bin: RNA processing > pre-RNA splicing > U2-type-intron-specific major spliceosome > U5 small nuclear ribonucleoprotein particle (snRNP)

Genes assigned to this bin (1):
- LOC101261833 (pre-mRNA-processing-splicing factor 8A)
